A KEGG organism pathway
Organism: Alcanivorax sp. ALC70 (Prokaryotes > Bacteria > other Gammaproteobacteria > Alcanivorax)
Derived from the reference map by orthology, which does not show that the pathway is active here.

Reaction sequence 1
1. Phosphatidate => CDP-diacylglycerol. CTP + Phosphatidate <=> Diphosphate + CDP-diacylglycerol (R01799, EC 2.7.7.41). Catalysed by phosphatidate cytidylyltransferase: cdsA (ASALC70_00497).
2. CDP-diacylglycerol => Phosphatidylserine. CDP-diacylglycerol + L-Serine <=> CMP + Phosphatidylserine (R01800, EC 2.7.8.8). Catalysed by CDP-diacylglycerol---serine O-phosphatidyltransferase: ASALC70_01371.
3. Phosphatidylserine => Phosphatidylethanolamine. Phosphatidylserine <=> Phosphatidylethanolamine + CO2 (R02055, EC 4.1.1.65). Catalysed by phosphatidylserine decarboxylase: psd (ASALC70_02915).

Further reactions
  Phosphatidylcholine => 1-Acyl-sn-glycero-3-phosphocholine. Phosphatidylcholine + H2O <=> 1-Acyl-sn-glycero-3-phosphocholine + Fatty acid (R01315, EC 3.1.1.4). Catalysed by phospholipase A1/A2: pldA (ASALC70_03158); TAG lipase / steryl ester hydrolase / phospholipase A2 / LPA acyltransferase: ASALC70_00452.
  Phosphatidylcholine => 2-Acyl-sn-glycero-3-phosphocholine. Phosphatidylcholine + H2O <=> 2-Acyl-sn-glycero-3-phosphocholine + Fatty acid (R01316, EC 3.1.1.32). Catalysed by phospholipase A1/A2: pldA.
  sn-Glycero-3-phosphocholine => sn-Glycerol 3-phosphate + Choline. sn-Glycero-3-phosphocholine + H2O <=> Choline + sn-Glycerol 3-phosphate (R01030, EC 3.1.4.46). Catalysed by glycerophosphoryl diester phosphodiesterase: ugpQ (ASALC70_00615).
  sn-Glycerol 3-phosphate <=> Glycerone phosphate. sn-Glycerol 3-phosphate + NAD+ <=> Glycerone phosphate + NADH + H+ (R00842, EC 1.1.1.94). Catalysed by glycerol-3-phosphate dehydrogenase (NAD(P)+): gpsA (ASALC70_04291).
  1-Acyl-sn-glycerol 3-phosphate => Phosphatidate. Phosphatidate + CoA <=> 1-Acyl-sn-glycerol 3-phosphate + Acyl-CoA (R02241, EC 2.3.1.51). Catalysed by 1-acyl-sn-glycerol-3-phosphate acyltransferase: plsC (ASALC70_03402), ASALC70_02379; TAG lipase / steryl ester hydrolase / phospholipase A2 / LPA acyltransferase: ASALC70_00452.
  sn-Glycerol 3-phosphate <=> Glycerone phosphate. sn-Glycerol 3-phosphate + NADP+ <=> Glycerone phosphate + NADPH + H+ (R00844, EC 1.1.1.94). Catalysed by glycerol-3-phosphate dehydrogenase (NAD(P)+): gpsA.
  sn-Glycerol 3-phosphate <=> Glycerone phosphate. sn-Glycerol 3-phosphate + FAD <=> Glycerone phosphate + FADH2 (R00848, EC 1.1.5.3). Catalysed by glycerol-3-phosphate dehydrogenase: glpD (ASALC70_00077).
  sn-Glycerol 3-phosphate => 1-Acyl-sn-glycerol 3-phosphate. sn-Glycerol 3-phosphate + Acyl-CoA <=> 1-Acyl-sn-glycerol 3-phosphate + CoA (R00851, EC 2.3.1.15). Catalysed by glycerol-3-phosphate O-acyltransferase: plsB (ASALC70_00516).
  sn-Glycerol 3-phosphate => 1-Acyl-sn-glycerol 3-phosphate. Acyl phosphate + sn-Glycerol 3-phosphate <=> 1-Acyl-sn-glycerol 3-phosphate + Orthophosphate (R12241, EC 2.3.1.275). Catalysed by acyl phosphate:glycerol-3-phosphate acyltransferase: plsY (ASALC70_03213).
  Phosphatidylserine => 2-Acyl-sn-glycero-3-phosphoserine. Phosphatidylserine + H2O <=> 2-Acyl-sn-glycero-3-phosphoserine + Fatty acid (R04034, EC 3.1.1.32). Catalysed by phospholipase A1/A2: pldA.
  Phosphatidylethanolamine => 1-Acyl-sn-glycero-3-phosphoethanolamine. Phosphatidylethanolamine + H2O <=> 1-Acyl-sn-glycero-3-phosphoethanolamine + Fatty acid (R02053, EC 3.1.1.4). Catalysed by phospholipase A1/A2: pldA; TAG lipase / steryl ester hydrolase / phospholipase A2 / LPA acyltransferase: ASALC70_00452.
  sn-Glycero-3-phosphoethanolamine => Ethanolamine + sn-Glycerol 3-phosphate. sn-Glycero-3-phosphoethanolamine + H2O <=> Ethanolamine + sn-Glycerol 3-phosphate (R01470, EC 3.1.4.46). Catalysed by glycerophosphoryl diester phosphodiesterase: ugpQ.
  Phosphatidylethanolamine => 2-Acyl-sn-glycero-3-phosphoethanolamine. Phosphatidylethanolamine + H2O <=> 2-Acyl-sn-glycero-3-phosphoethanolamine + Fatty acid (R02054, EC 3.1.1.32). Catalysed by phospholipase A1/A2: pldA.
  CDP-diacylglycerol => Phosphatidylglycerophosphate. CDP-diacylglycerol + sn-Glycerol 3-phosphate <=> CMP + Phosphatidylglycerophosphate (R01801, EC 2.7.8.5). Catalysed by CDP-diacylglycerol---glycerol-3-phosphate 3-phosphatidyltransferase: pgsA (ASALC70_04487).
  Phosphatidylglycerophosphate => Phosphatidylglycerol. Phosphatidylglycerophosphate + H2O <=> Phosphatidylglycerol + Orthophosphate (R02029, EC 3.1.3.27). Catalysed by phosphatidylglycerophosphatase A: pgpA (ASALC70_03101).
  Phosphatidylglycerol => Cardiolipin. 2 Phosphatidylglycerol <=> Cardiolipin + Glycerol (R07390, EC 2.7.8.-). Catalysed by cardiolipin synthase A/B: clsA_2 (ASALC70_00792).
  Phosphatidylglycerol => Cardiolipin. Phosphatidylglycerol + Phosphatidylethanolamine <=> Cardiolipin + Ethanolamine (R11062, EC 2.7.8.-). Catalysed by cardiolipin synthase C: clsC_2 (ASALC70_03039), clsC_1 (ASALC70_02432).

Name of this pathway: Glycerophospholipid metabolism - Alcanivorax sp. ALC70
KEGG pathway alca00564
Class: Metabolism > Lipid metabolism

Modules complete in this genome
  Phosphatidylethanolamine (PE) biosynthesis, PA => PS => PE (M00093)
